Pyrroloquinoline quinone biosynthesis in Marinobacter psychrophilus

Class: Cofactor biosynthesis. Proteins placed by automatic annotation (unreviewed entries).

Member: pyrroloquinoline-quinone synthase (EC 1.3.3.11). Genes: pqqC (ABA45_06215, A0A0H4IAK4)
  6-(2-amino-2-carboxyethyl)-7,8-dioxo-1,2,3,4,7,8-hexahydroquinoline-2,4-dicarboxylate + 3 O2 = pyrroloquinoline quinone + 2 H2O2 + 2 H2O + H(+) [RHEA:10692]
Member: PqqA peptide cyclase (EC 1.21.98.4). Genes: pqqE (ABA45_06225, A0A0H4HZG3)
  [PQQ precursor protein] + S-adenosyl-L-methionine = E-Y cross-linked-[PQQ precursor protein] + 5'-deoxyadenosine + L-methionine + H(+) [RHEA:56836]
Other members. Genes: pqqB (ABA45_06210, A0A0H4HZD6), pqqD (ABA45_06220, A0A0H4I2P7)
